Organism: Hydrogenovibrio crunogenus. Proteins placed by automatic annotation (unreviewed entries).

Sub-pathway: prephenate from chorismate
Step 1 of 1: chorismate mutase (EC 5.4.99.5); prephenate dehydratase (EC 4.2.1.51). Genes: pheA (GHNINEIG_01268, A0A4P7NZF9)
  chorismate = prephenate [RHEA:13897]
  prephenate + H(+) = 3-phenylpyruvate + CO2 + H2O [RHEA:21648]

Pathway: prephenate biosynthesis (metabolic intermediate biosynthesis) in Hydrogenovibrio crunogenus.
